D-Amino acid metabolism - Staphylococcus argenteus
KEGG pathway suh00470
Organism: Staphylococcus argenteus (Prokaryotes > Bacteria > Bacilli > Staphylococcus)
Genes are placed on KEGG's reference pathway by orthology. The organism may not use every step.
Class: Metabolism > Metabolism of other amino acids

Staphylopine biosynthesis, L-histidine => staphylopine (module M00949, complete in this genome):
(1) L-Histidine <=> D-Histidine (R12313, EC 5.1.1.24). Catalysed by histidine racemase: SAMSHR1132_22950.
(2) D-Histidine => (2S)-2-Amino-4-{[(1R)-1-carboxy-2-(1H-imidazol-4-yl)ethyl]amino}butanoate. S-Adenosyl-L-methionine + D-Histidine <=> (2S)-2-Amino-4-{[(1R)-1-carboxy-2-(1H-imidazol-4-yl)ethyl]amino}butanoate + 5'-Methylthioadenosine (R12341, EC 2.5.1.152). Catalysed by histidine 2-aminobutanoyltransferase: SAMSHR1132_22940.
(3) (2S)-2-Amino-4-{[(1R)-1-carboxy-2-(1H-imidazol-4-yl)ethyl]amino}butanoate => Staphylopine. Staphylopine + NADP+ + H2O <=> (2S)-2-Amino-4-{[(1R)-1-carboxy-2-(1H-imidazol-4-yl)ethyl]amino}butanoate + Pyruvate + NADPH + H+ (R12237, EC 1.5.1.52). Catalysed by staphylopine/pseudopaline/yersinopine dehydrogenase: SAMSHR1132_22930.

Further reactions:
D-Ornithine <=> 5-Amino-2-oxopentanoic acid. D-Ornithine + 2-Oxo acid <=> 5-Amino-2-oxopentanoic acid + D-Amino acid (R02459, EC 2.6.1.21). Catalysed by D-alanine transaminase: SAMSHR1132_16000.
D-Arginine <=> 5-Guanidino-2-oxopentanoate. D-Arginine + 2-Oxo acid <=> 5-Guanidino-2-oxopentanoate + D-Amino acid (R02924, EC 2.6.1.21). Catalysed by D-alanine transaminase: SAMSHR1132_16000.
L-Alanine <=> D-Alanine (R00401, EC 5.1.1.1). Catalysed by alanine racemase: SAMSHR1132_12400, SAMSHR1132_18950.
D-Alanine <=> Pyruvate. D-Alanine + 2-Oxoglutarate <=> Pyruvate + D-Glutamate (R01148, EC 2.6.1.21). Catalysed by D-alanine transaminase: SAMSHR1132_16000.
D-Alanine => D-Alanyl-D-alanine. ATP + 2 D-Alanine <=> ADP + Orthophosphate + D-Alanyl-D-alanine (R01150, EC 6.3.2.4). Catalysed by D-alanine-D-alanine ligase: SAMSHR1132_19070.
D-Alanine <=> Pyruvate. D-Amino acid + Pyruvate <=> 2-Oxo acid + D-Alanine (R01344, EC 2.6.1.21). Catalysed by D-alanine transaminase: SAMSHR1132_16000.
D-Alanine => O-D-Alanyl-poly(ribitol phosphate). ATP + D-Alanine + Poly(ribitol phosphate) <=> AMP + Diphosphate + O-D-Alanyl-poly(ribitol phosphate) (R02718, EC 6.1.1.13). Catalysed by D-alanine--poly(phosphoribitol) ligase subunit 1: SAMSHR1132_07840; D-alanine--poly(phosphoribitol) ligase subunit 2: SAMSHR1132_07860.
D-Glutamine => D-Glutamate. D-Glutamine + H2O <=> D-Glutamate + Ammonia (R01579, EC 3.5.1.2). Catalysed by phosphoribosylformylglycinamidine synthase subunit PurQ / glutaminase: SAMSHR1132_09160.
D-Glutamate => UDP-N-acetylmuramoyl-L-alanyl-D-glutamate. ATP + UDP-N-acetylmuramoyl-L-alanine + D-Glutamate <=> ADP + Orthophosphate + UDP-N-acetylmuramoyl-L-alanyl-D-glutamate (R02783, EC 6.3.2.9). Catalysed by UDP-N-acetylmuramoylalanine--D-glutamate ligase: SAMSHR1132_10250.
L-Glutamate <=> D-Glutamate (R00260, EC 5.1.1.3). Catalysed by glutamate racemase: SAMSHR1132_09960.
L-Ornithine <=> D-Ornithine (R00672, EC 5.1.1.12). Catalysed by ornithine racemase: SAMSHR1132_20100.
D-Phenylalanine <=> Phenylpyruvate. D-Phenylalanine + 2-Oxoglutarate <=> Phenylpyruvate + D-Glutamate (R01582, EC 2.6.1.21). Catalysed by D-alanine transaminase: SAMSHR1132_16000.
meso-2,6-Diaminoheptanedioate => L-Lysine. meso-2,6-Diaminoheptanedioate <=> L-Lysine + CO2 (R00451, EC 4.1.1.20). Catalysed by diaminopimelate decarboxylase: SAMSHR1132_12410.
D-Lysine => 6-Amino-2-oxohexanoate. D-Lysine + 2-Oxo acid <=> 6-Amino-2-oxohexanoate + D-Amino acid (R02851, EC 2.6.1.21). Catalysed by D-alanine transaminase: SAMSHR1132_16000.
Pseudopaline + NADP+ + H2O <=> N-[(3S)-3-Amino-3-carboxypropyl]-L-histidine + 2-Oxoglutarate + NADPH + H+ (R13703). Catalysed by staphylopine/pseudopaline/yersinopine dehydrogenase: SAMSHR1132_22930.

Modules complete in this genome:
Staphylopine biosynthesis, L-histidine => staphylopine (M00949)
